A KEGG organism pathway
Organism: 'Nostoc azollae' 0708 (Prokaryotes > Bacteria > Cyanobacteriota > Trichormus)
Genes are placed on KEGG's reference pathway by orthology. The organism may not use every step.
Only part of this genome's gene assignments is listed here.

## Genes
- Aazo_0227: chemotaxis protein methyltransferase CheR [K00575; EC 2.1.1.80]
- Aazo_4951: purine-binding chemotaxis protein CheW [K03408]

The pathway described above: Bacterial chemotaxis - 'Nostoc azollae' 0708
KEGG pathway naz02030
Class: Cellular Processes > Cell motility

Chemotaxis is the process by which cells sense chemical gradients in their environment and then move towards more favorable conditions. In chemotaxis, events at the receptors control autophosphorylation of the CheA histidine kinase, and the phosphohistidine is the substrate for the response regulator CheY, which catalyzes the transfer of the phosphoryl group to a conserved aspartate. The resulting CheY-P can interact with the switch mechanism in the motor. This interaction causes a change in behavior, such as in direction or speed of rotation of flagella.
